L-histidine biosynthesis in Myroides pelagicus

Class: Amino-acid biosynthesis. Proteins placed by automatic annotation (unreviewed entries).

Sub-pathway: L-histidine from 5-phospho-alpha-D-ribose 1-diphosphate
Step 1 of 9: ATP phosphoribosyltransferase (EC 2.4.2.17). Genes: hisG (GJV77_09040, A0A7K1GNU0)
  1-(5-phospho-beta-D-ribosyl)-ATP + diphosphate = 5-phospho-alpha-D-ribose 1-diphosphate + ATP [RHEA:18473]
Step 3 of 9: phosphoribosyl-AMP cyclohydrolase (EC 3.5.4.19); phosphoribosyl-ATP diphosphatase (EC 3.6.1.31). Genes: hisI (GJV77_09005, A0A7K1GMG6)
  1-(5-phospho-beta-D-ribosyl)-5'-AMP + H2O = 1-(5-phospho-beta-D-ribosyl)-5-[(5-phospho-beta-D-ribosylamino)methylideneamino]imidazole-4-carboxamide [RHEA:20049]
  1-(5-phospho-beta-D-ribosyl)-ATP + H2O = 1-(5-phospho-beta-D-ribosyl)-5'-AMP + diphosphate + H(+) [RHEA:22828]
Step 4 of 9: 1-(5-phosphoribosyl)-5-[(5-phosphoribosylamino)methylideneamino]imidazole-4-carboxamide isomerase (EC 5.3.1.16). Genes: hisA (GJV77_09015, A0A7K1GML5)
  1-(5-phospho-beta-D-ribosyl)-5-[(5-phospho-beta-D-ribosylamino)methylideneamino]imidazole-4-carboxamide = 5-[(5-phospho-1-deoxy-D-ribulos-1-ylimino)methylamino]-1-(5-phospho-beta-D-ribosyl)imidazole-4-carboxamide [RHEA:15469]
Step 5 of 9: imidazole glycerol-phosphate synthase (EC 4.3.2.10). Genes: hisF (GJV77_09010, A0A7K1GMD0)
  5-[(5-phospho-1-deoxy-D-ribulos-1-ylimino)methylamino]-1-(5-phospho-beta-D-ribosyl)imidazole-4-carboxamide + L-glutamine = D-erythro-1-(imidazol-4-yl)glycerol 3-phosphate + 5-amino-1-(5-phospho-beta-D-ribosyl)imidazole-4-carboxamide + L-glutamate + H(+) [RHEA:24793]
Step 5 of 9: imidazole glycerol-phosphate synthase (EC 4.3.2.10); glutaminase (EC 3.5.1.2). Genes: hisH (GJV77_09020, A0A7K1GND2)
  5-[(5-phospho-1-deoxy-D-ribulos-1-ylimino)methylamino]-1-(5-phospho-beta-D-ribosyl)imidazole-4-carboxamide + L-glutamine = D-erythro-1-(imidazol-4-yl)glycerol 3-phosphate + 5-amino-1-(5-phospho-beta-D-ribosyl)imidazole-4-carboxamide + L-glutamate + H(+) [RHEA:24793]
  L-glutamine + H2O = L-glutamate + NH4(+) [RHEA:15889]
Step 6 of 9: imidazoleglycerol-phosphate dehydratase (EC 4.2.1.19); histidinol-phosphatase (EC 3.1.3.15). Genes: hisB (GJV77_09025, A0A7K1GMT9)
  D-erythro-1-(imidazol-4-yl)glycerol 3-phosphate = 3-(imidazol-4-yl)-2-oxopropyl phosphate + H2O [RHEA:11040]
  L-histidinol phosphate + H2O = L-histidinol + phosphate [RHEA:14465]
Step 7 of 9: histidinol-phosphate transaminase (EC 2.6.1.9). Genes: hisC (GJV77_09030, A0A7K1GMJ8)
  L-histidinol phosphate + 2-oxoglutarate = 3-(imidazol-4-yl)-2-oxopropyl phosphate + L-glutamate [RHEA:23744]
Step 9 of 9: histidinol dehydrogenase (EC 1.1.1.23). Genes: hisD (GJV77_09035, A0A7K1GMC3)
  L-histidinol + 2 NAD(+) + H2O = L-histidine + 2 NADH + 3 H(+) [RHEA:20641]
